Citrate cycle (TCA cycle) - Planktomarina temperata
KEGG pathway ptp00020
Organism: Planktomarina temperata (Prokaryotes > Bacteria > Alphaproteobacteria > Planktomarina)
Genes are placed on KEGG's reference pathway by orthology. The organism may not use every step.
Class: Metabolism > Carbohydrate metabolism

## Citrate cycle (TCA cycle, Krebs cycle) (module M00009, complete in this genome)
(1) Acetyl-CoA + Oxaloacetate <=> Citrate. Citrate + CoA <=> Acetyl-CoA + H2O + Oxaloacetate (R00351, EC 2.3.3.1). Catalysed by citrate synthase: gltA (RCA23_c14870).
(2) Citrate <=> Isocitrate. Citrate <=> cis-Aconitate + H2O (R01325, EC 4.2.1.3). Catalysed by aconitate hydratase A / 2-methylisocitrate dehydratase: acnA (RCA23_c18290). Then: Isocitrate <=> cis-Aconitate + H2O (R01900, EC 4.2.1.3). Catalysed by aconitate hydratase A / 2-methylisocitrate dehydratase: acnA. Alternatively: Citrate <=> Isocitrate (R01324, EC 4.2.1.3). Catalysed by aconitate hydratase A / 2-methylisocitrate dehydratase: acnA.
(3) Isocitrate => 2-Oxoglutarate. Isocitrate + NADP+ <=> Oxalosuccinate + NADPH + H+ (R01899, EC 1.1.1.42). Catalysed by isocitrate dehydrogenase: icd (RCA23_c03030). Then: Oxalosuccinate <=> 2-Oxoglutarate + CO2 (R00268, EC 1.1.1.42). Catalysed by isocitrate dehydrogenase: icd. Alternatively: Isocitrate + NADP+ <=> 2-Oxoglutarate + CO2 + NADPH + H+ (R00267, EC 1.1.1.42). Catalysed by isocitrate dehydrogenase: icd.
(4) 2-Oxoglutarate + Enzyme N6-(lipoyl)lysine => [Dihydrolipoyllysine-residue succinyltransferase] S-succinyldihydrolipoyllysine. 2-Oxoglutarate + Thiamin diphosphate <=> 3-Carboxy-1-hydroxypropyl-ThPP + CO2 (R00621, EC 1.2.4.2). Catalysed by 2-oxoglutarate dehydrogenase E1 component: sucA (RCA23_c14310). Then: 3-Carboxy-1-hydroxypropyl-ThPP + Enzyme N6-(lipoyl)lysine <=> [Dihydrolipoyllysine-residue succinyltransferase] S-succinyldihydrolipoyllysine + Thiamin diphosphate (R03316, EC 1.2.4.2). Catalysed by 2-oxoglutarate dehydrogenase E1 component: sucA. Alternatively: 2-Oxoglutarate + Enzyme N6-(lipoyl)lysine <=> [Dihydrolipoyllysine-residue succinyltransferase] S-succinyldihydrolipoyllysine + CO2 (R01700, EC 1.2.4.2). Catalysed by 2-oxoglutarate dehydrogenase E1 component: sucA.
(5) [Dihydrolipoyllysine-residue succinyltransferase] S-succinyldihydrolipoyllysine <=> Succinyl-CoA + Enzyme N6-(dihydrolipoyl)lysine. Succinyl-CoA + Enzyme N6-(dihydrolipoyl)lysine <=> CoA + [Dihydrolipoyllysine-residue succinyltransferase] S-succinyldihydrolipoyllysine (R02570, EC 2.3.1.61). Catalysed by 2-oxoglutarate dehydrogenase E2 component (dihydrolipoamide succinyltransferase): sucB (RCA23_c14300).
(6) Enzyme N6-(dihydrolipoyl)lysine <=> Enzyme N6-(lipoyl)lysine. Enzyme N6-(dihydrolipoyl)lysine + NAD+ <=> Enzyme N6-(lipoyl)lysine + NADH + H+ (R07618, EC 1.8.1.4). Catalysed by dihydrolipoyl dehydrogenase: lpd1 (RCA23_c14290), lpd2 (RCA23_c14600).
(7) Succinyl-CoA <=> Succinate. ATP + Succinate + CoA <=> ADP + Orthophosphate + Succinyl-CoA (R00405, EC 6.2.1.5). Catalysed by succinyl-CoA synthetase alpha subunit: sucD1 (RCA23_c14320); succinyl-CoA synthetase beta subunit: sucC (RCA23_c14330).
(8) Succinate <=> Fumarate. Quinone + Succinate <=> Hydroquinone + Fumarate (R02164, EC 1.3.5.1). Catalysed by succinate dehydrogenase flavoprotein subunit: sdhA (RCA23_c14060); succinate dehydrogenase iron-sulfur subunit: sdhB (RCA23_c14080); succinate dehydrogenase cytochrome b subunit: sdhC (RCA23_c14040); succinate dehydrogenase membrane anchor subunit: sdhD (RCA23_c14050).
(9) Fumarate <=> (S)-Malate. (S)-Malate <=> Fumarate + H2O (R01082, EC 4.2.1.2). Catalysed by fumarate hydratase, class II: fumC (RCA23_c10760).
(10) (S)-Malate <=> Oxaloacetate. (S)-Malate + NAD+ <=> Oxaloacetate + NADH + H+ (R00342, EC 1.1.1.37). Catalysed by malate dehydrogenase: mdh (RCA23_c14010).

## Pyruvate oxidation, pyruvate => acetyl-CoA (module M00307, complete in this genome)
(1) Pyruvate + Thiamin diphosphate => 2-(alpha-Hydroxyethyl)thiamine diphosphate. Pyruvate + Thiamin diphosphate <=> 2-(alpha-Hydroxyethyl)thiamine diphosphate + CO2 (R00014, EC 1.2.4.1). Catalysed by pyruvate dehydrogenase E1 component subunit alpha: pdhA (RCA23_c17990); pyruvate dehydrogenase E1 component subunit beta: pdhB (RCA23_c18000).
(2) 2-(alpha-Hydroxyethyl)thiamine diphosphate + Enzyme N6-(lipoyl)lysine <=> [Dihydrolipoyllysine-residue acetyltransferase] S-acetyldihydrolipoyllysine + Thiamin diphosphate (R03270, EC 1.2.4.1). Catalysed by pyruvate dehydrogenase E1 component subunit alpha: pdhA; pyruvate dehydrogenase E1 component subunit beta: pdhB.
(3) [Dihydrolipoyllysine-residue acetyltransferase] S-acetyldihydrolipoyllysine <=> Acetyl-CoA + Enzyme N6-(dihydrolipoyl)lysine. Acetyl-CoA + Enzyme N6-(dihydrolipoyl)lysine <=> CoA + [Dihydrolipoyllysine-residue acetyltransferase] S-acetyldihydrolipoyllysine (R02569, EC 2.3.1.12). Catalysed by pyruvate dehydrogenase E2 component (dihydrolipoyllysine-residue acetyltransferase): pdhC (RCA23_c18010).
- Alternative to steps 1-3: Pyruvate => Acetyl-CoA. Pyruvate + CoA + NAD+ <=> Acetyl-CoA + CO2 + NADH + H+ (R00209, EC 1.2.1.104). Catalysed by pyruvate dehydrogenase E1 component subunit alpha: pdhA; pyruvate dehydrogenase E1 component subunit beta: pdhB; dihydrolipoyl dehydrogenase: lpd1, lpd2; pyruvate dehydrogenase E2 component (dihydrolipoyllysine-residue acetyltransferase): pdhC.
(4) Enzyme N6-(dihydrolipoyl)lysine <=> Enzyme N6-(lipoyl)lysine. Reaction R07618 (lpd1, lpd2), as in step 6 of module M00009.

## Further reactions
- Oxaloacetate => Phosphoenolpyruvate. ATP + Oxaloacetate <=> ADP + Phosphoenolpyruvate + CO2 (R00341, EC 4.1.1.49). Catalysed by phosphoenolpyruvate carboxykinase (ATP): pckA (RCA23_c05230).
- Pyruvate => Oxaloacetate. ATP + Pyruvate + HCO3- <=> ADP + Orthophosphate + Oxaloacetate (R00344, EC 6.4.1.1). Catalysed by pyruvate carboxylase: pyc (RCA23_c10220).

## Modules complete in this genome
- Citrate cycle, first carbon oxidation, oxaloacetate => 2-oxoglutarate (M00010)
- Citrate cycle, second carbon oxidation, 2-oxoglutarate => oxaloacetate (M00011)
- Gluconeogenesis, oxaloacetate => fructose-6P (M00003)
- Citrate cycle (TCA cycle, Krebs cycle) (M00009)
- Pyruvate oxidation, pyruvate => acetyl-CoA (M00307)
